Purine nucleoside salvage in Saccharomonospora marina XMU15

Class: Purine metabolism. Proteins placed by automatic annotation (unreviewed entries).

Member: purine-nucleoside phosphorylase (EC 2.4.2.1). Genes: SacmaDRAFT_0856 (H5X8B7)
  a purine 2'-deoxy-D-ribonucleoside + phosphate = a purine nucleobase + 2-deoxy-alpha-D-ribose 1-phosphate [RHEA:36431]
